A KEGG organism pathway
Organism: Christiangramia salexigens (Prokaryotes > Bacteria > Bacteroidota > Christiangramia)
Genes are placed on KEGG's reference pathway by orthology. The organism may not use every step.

## Reaction sequence 1 (genes listed for only part of it)
1) Geranylgeranyl diphosphate => Prephytoene diphosphate. 2 Geranylgeranyl diphosphate <=> Diphosphate + Prephytoene diphosphate (R02065, EC 2.5.1.32). Catalysed by 15-cis-phytoene synthase: LPB144_00255.
2) Prephytoene diphosphate => 15-cis-Phytoene. Prephytoene diphosphate <=> Diphosphate + 15-cis-Phytoene (R04218, EC 2.5.1.32). Catalysed by 15-cis-phytoene synthase: LPB144_00255.
3) 15-cis-Phytoene => 15,9'-dicis-Phytofluene. Reaction R09653. No gene is listed for this step.
4) 15,9'-dicis-Phytofluene => 9,15,9'-tricis-zeta-Carotene. Reaction R09654. No gene is listed for this step.
5) 9,15,9'-tricis-zeta-Carotene => 9,9'-dicis-zeta-Carotene. Reaction R09655. No gene is listed for this step.
6) 9,9'-dicis-zeta-Carotene => 7,9,9'-tricis-Neurosporene. Reaction R09656. No gene is listed for this step.
7) 7,9,9'-tricis-Neurosporene => 7,9,7',9'-tetracis-Lycopene. Reaction R09658. No gene is listed for this step.
8) 7,9,7',9'-tetracis-Lycopene => Lycopene. Reaction R07512. No gene is listed for this step.
9) From the product of step 2: 15-cis-Phytoene => all-trans-Phytofluene. 15-cis-Phytoene + Acceptor <=> all-trans-Phytofluene + Reduced acceptor (R09692, EC 1.3.99.28, 1.3.99.29, 1.3.99.31). Catalysed by phytoene desaturase: LPB144_00260.
10) all-trans-Phytofluene => all-trans-zeta-Carotene. all-trans-Phytofluene + Acceptor <=> all-trans-zeta-Carotene + Reduced acceptor (R04787, EC 1.3.99.28, 1.3.99.29, 1.3.99.31). Catalysed by phytoene desaturase: LPB144_00260.
11) all-trans-zeta-Carotene => all-trans-Neurosporene. all-trans-zeta-Carotene + Reduced acceptor + Oxygen <=> all-trans-Neurosporene + 2 H2O + Acceptor (R04798, EC 1.3.99.26, 1.3.99.28, 1.3.99.31). Catalysed by phytoene desaturase: LPB144_00260.
12) all-trans-Neurosporene => Lycopene. all-trans-Neurosporene + Reduced acceptor + Oxygen <=> Lycopene + Acceptor + 2 H2O (R04800, EC 1.3.99.26, 1.3.99.31). Catalysed by phytoene desaturase: LPB144_00260.

## Reaction sequence 2
1) Lycopene <=> gamma-Carotene (R05341, EC 5.5.1.19). Catalysed by lycopene beta-cyclase: LPB144_00245.
2) gamma-Carotene <=> beta-Carotene (R03824, EC 5.5.1.19). Catalysed by lycopene beta-cyclase: LPB144_00245.
3) beta-Carotene => beta-Cryptoxanthin. beta-Carotene + 2 Reduced ferredoxin + H+ + Oxygen <=> beta-Cryptoxanthin + 2 Oxidized ferredoxin + H2O (R07558, EC 1.14.15.24). Catalysed by beta-carotene 3-hydroxylase: LPB144_00250.
4) beta-Cryptoxanthin => Zeaxanthin. beta-Cryptoxanthin + 2 Reduced ferredoxin + H+ + Oxygen <=> Zeaxanthin + 2 Oxidized ferredoxin + H2O (R07559, EC 1.14.15.24). Catalysed by beta-carotene 3-hydroxylase: LPB144_00250.

## Reaction sequence 3 (genes listed for only part of it)
1) Lycopene => delta-Carotene. Reaction R06963. No gene is listed for this step.
2) delta-Carotene <=> alpha-Carotene (R06962, EC 5.5.1.19). Catalysed by lycopene beta-cyclase: LPB144_00245.
3) alpha-Carotene => Zeinoxanthin. alpha-Carotene + 2 Reduced ferredoxin + H+ + Oxygen <=> Zeinoxanthin + 2 Oxidized ferredoxin + H2O (R07530, EC 1.14.15.24). Catalysed by beta-carotene 3-hydroxylase: LPB144_00250.
4) Zeinoxanthin => Lutein. Reaction R07531. No gene is listed for this step.

## Further reactions
* Canthaxanthin => Phoenicoxanthin. Canthaxanthin + 2 Reduced ferredoxin + H+ + Oxygen <=> Phoenicoxanthin + 2 Oxidized ferredoxin + H2O (R07568, EC 1.14.15.24). Catalysed by beta-carotene 3-hydroxylase: LPB144_00250.
* Phoenicoxanthin => Astaxanthin. Phoenicoxanthin + 2 Reduced ferredoxin + H+ + Oxygen <=> Astaxanthin + 2 Oxidized ferredoxin + H2O (R07572, EC 1.14.15.24). Catalysed by beta-carotene 3-hydroxylase: LPB144_00250.
* Prephytoene diphosphate => 15-cis-Phytoene. Prephytoene diphosphate <=> all-trans-Phytoene + Diphosphate (R07270, EC 2.5.1.32). Catalysed by 15-cis-phytoene synthase: LPB144_00255.
* all-trans-Neurosporene <=> beta-Zeacarotene (R04801, EC 5.5.1.19). Catalysed by lycopene beta-cyclase: LPB144_00245.
* beta-Zeacarotene <=> 7,8-Dihydro-beta-carotene (R07856, EC 5.5.1.19). Catalysed by lycopene beta-cyclase: LPB144_00245.
* alpha-Cryptoxanthin => Lutein. alpha-Cryptoxanthin + 2 Reduced ferredoxin + H+ + Oxygen <=> Lutein + 2 Oxidized ferredoxin + H2O (R07851, EC 1.14.15.24). Catalysed by beta-carotene 3-hydroxylase: LPB144_00250.
* Echinenone => 3'-Hydroxyechinenone. Echinenone + 2 Reduced ferredoxin + H+ + Oxygen <=> 3'-Hydroxyechinenone + 2 Oxidized ferredoxin + H2O (R07561, EC 1.14.15.24). Catalysed by beta-carotene 3-hydroxylase: LPB144_00250.
* 3'-Hydroxyechinenone => Adonixanthin. 3'-Hydroxyechinenone + 2 Reduced ferredoxin + H+ + Oxygen <=> Adonixanthin + 2 Oxidized ferredoxin + H2O (R07569, EC 1.14.15.24). Catalysed by beta-carotene 3-hydroxylase: LPB144_00250.
* Echinenone => 3-Hydroxyechinenone. Echinenone + 2 Reduced ferredoxin + H+ + Oxygen <=> 3-Hydroxyechinenone + 2 Oxidized ferredoxin + H2O (R07562, EC 1.14.15.24). Catalysed by beta-carotene 3-hydroxylase: LPB144_00250.
* 3-Hydroxyechinenone => Adonixanthin. 3-Hydroxyechinenone + 2 Reduced ferredoxin + H+ + Oxygen <=> Adonixanthin + 2 Oxidized ferredoxin + H2O (R07570, EC 1.14.15.24). Catalysed by beta-carotene 3-hydroxylase: LPB144_00250.

This pathway is Carotenoid biosynthesis - Christiangramia salexigens.
KEGG pathway grl00906
Class: Metabolism > Metabolism of terpenoids and polyketides

## Modules complete in this genome
* Lycopene biosynthesis, geranylgeranyl-PP => lycopene (M00097)
* Zeaxanthin biosynthesis, lycopene => beta-carotene => zeaxanthin (M01045)
